MapMan bin: Protein biosynthesis > aminoacyl-tRNA synthetase activities > glutamyl-tRNA-dependent amidotransferase complex > component GatB
Species: Oryza brachyantha
Database: MapMan bin assignment (PLAZA 5.0)
Identifier: 17.2.8.2
Parent bin: Protein biosynthesis > aminoacyl-tRNA synthetase activities > glutamyl-tRNA-dependent amidotransferase complex

Genes assigned to this bin (1):
- LOC102708382 (glutamyl-tRNA(Gln) amidotransferase subunit B, chloroplastic/mitochondrial)
